DUMP biosynthesis in Marinomonas posidonica IVIA-Po-181

Class: Pyrimidine metabolism. Proteins placed by automatic annotation (unreviewed entries).

Sub-pathway: dUMP from dCTP (dUTP route)
Step 1 of 2: dCTP deaminase (EC 3.5.4.13). Genes: dcd (Mar181_2230, F6CUU0)
  dCTP + H2O + H(+) = dUTP + NH4(+) [RHEA:22680]
Step 2 of 2: dUTP diphosphatase (EC 3.6.1.23). Genes: dut (Mar181_3036, F6D1H4)
  dUTP + H2O = dUMP + diphosphate + H(+) [RHEA:10248]
